# Cellular respiration > oxidative phosphorylation > alternative NAD(P)H dehydrogenase activities > type-II NAD(P)H dehydrogenase activities

Organism: Avicennia marina
Source: MapMan bin assignment (PLAZA 5.0)

Cellular respiration > oxidative phosphorylation > alternative NAD(P)H dehydrogenase activities > type-II NAD(P)H dehydrogenase activities > NAD(P)H dehydrogenase (NDA) (1):
MSTRG.17686

Cellular respiration > oxidative phosphorylation > alternative NAD(P)H dehydrogenase activities > type-II NAD(P)H dehydrogenase activities > NAD(P)H dehydrogenase (NDB) (2):
MSTRG.14677 MSTRG.6522

Cellular respiration > oxidative phosphorylation > alternative NAD(P)H dehydrogenase activities > type-II NAD(P)H dehydrogenase activities > NAD(P)H dehydrogenase (NDC) (1):
MSTRG.3598

Identifier: 2.4.2.1
Parent bin: Cellular respiration > oxidative phosphorylation > alternative NAD(P)H dehydrogenase activities
Child terms with annotated genes: Cellular respiration > oxidative phosphorylation > alternative NAD(P)H dehydrogenase activities > type-II NAD(P)H dehydrogenase activities > NAD(P)H dehydrogenase (NDA) (1); Cellular respiration > oxidative phosphorylation > alternative NAD(P)H dehydrogenase activities > type-II NAD(P)H dehydrogenase activities > NAD(P)H dehydrogenase (NDB) (2); Cellular respiration > oxidative phosphorylation > alternative NAD(P)H dehydrogenase activities > type-II NAD(P)H dehydrogenase activities > NAD(P)H dehydrogenase (NDC) (1)
